Organism: Tuber borchii. Proteins placed by automatic annotation (unreviewed entries).

Other members. Genes: B9Z19DRAFT_1135025 (A0A2T6ZDN3)

Pathway: pyridoxal 5'-phosphate salvage (cofactor metabolism) in Tuber borchii.
